steviol biosynthesis

Organism: Phyllostachys edulis
Source: MosobambooCyc enzyme list, placed on PMN pathways by enzyme name (computationally predicted pathway/genome database)

Identifier: PWY-7070
Pathway class: Diterpenoid Biosynthesis
Linked pathways: steviol -> steviol glucoside biosynthesis (rebaudioside A biosynthesis); ent-kaur-16-en-19-oate -> GA12 biosynthesis
Expected taxonomic range: Spermatophyta
Expected taxonomic range: Spermatophyta
References: PMID 19000919, 19131254, 18329674, 8806729, 14561506, 17397883

Summary (from the reference record of this pathway):
The diterpenoid steviol is the aglycone precursor of the sweet principles in Stevia rebaudiana representing the entry compound to the steviol glucoside biosynthesis. Steviol has been reported to show promise as cancer preventive agent in various in vitro anticancer tests [PMID 19131254], offer therapeuthic benefits through anti-inflammatory and immunomodulatory actions [PMID 19000919] and is involved in the regulation of plant growth processes [PMID 18329674] but is generally considered less efficient than the corresponding glucosides (see steviol glucoside biosynthesis (rebaudioside A biosynthesis)). The steviol biosynthesis shares at least four steps with the biosynthesis of the diterpenoid plant hormone gibberellin A12 (see GA12 biosynthesis). Therefore, the C-13 hydroxylation of ent-kaur-16-en-19-oate is not only the first committed step towards the formation of the various steviol glucosides by a number of glucosyltransferases but also an important divergence point away from the gibberellin biosynthesis. There has been some controversy with regard to the characterization of the ent-kaurenoic acid 13-hydroxylase. The enzyme was reported to have been purified to homogeneity from the stroma of Stevia rebaudiana and shown to catalyze the formation of steviol from ent-kaurenoic acid [PMID 8806729]. However, other authors, e.g. [PMID 14561506] [PMID 17397883] have argued that the nature of the reported enzyme is inconsistent with other oxidases in the pathway with regard to cell localization and that the reported N-terminal sequence used in other laboratories failed in cloning the gene or gene fragments. Instead a patent was filed from the above mentioned authors (Brandle, J., Richman, A.) that reported various genes with kaurenoic acid 13-hydroxylase activity. More research is needed to clarify the question whether or not one and/or the other of the reported genes and enzymes represent the kaurenoic acid 13-hydroxylase in question.

Reaction steps:
1. H+ + ent-kaurene + dioxygen + NADPH => H2O + NADP+ + ent-kaurenol (EC 1.14.13.78; 1.14.13.78-RXN)
   enzyme: ent-kaur-16-ene oxidase, encoded by PH02Gene46349
2. ent-kaurenol + NADPH + H+ + dioxygen => ent-kaurenal + NADP+ + 2 H2O (EC 1.14.13.78; RXN-5242)
   enzyme: ent-kaurenol 19-dehydrogenase, encoded by PH02Gene46349
3. ent-kaurenal + NADPH + dioxygen => ent-kaur-16-en-19-oate + NADP+ + H2O (EC 1.14.13.78; RXN-7580)
   enzyme: ent-kaurenal 19-hydroxylase, encoded by PH02Gene46349
4. ent-kaur-16-en-19-oate + a reduced [NADPH-hemoprotein reductase] + dioxygen => steviol + an oxidized [NADPH-hemoprotein reductase] + H2O (EC 1.14.14.M48; RXN-13510)
   no enzyme is linked to this step in the database

Genes (1): PH02Gene46349
